One subsystem of 2692424.3 (emmamglass/ProbioticsAndWomensHealth), a genome-scale metabolic model of Acidiluteibacter ferrifornacis: 8 reactions and 6 genes.
The model file names no subsystems; reactions are grouped by the subsystem or pathway that their identifiers have in BiGG, VMH, KEGG or MetaCyc, so a group may be only a fragment of its pathway.
Identifiers like oho:Oweho_0936 are KEGG genes, often of other species, which seem to stand in for this genome's matching genes.

1. 5-Amino-6-(5-Phosphoribitylamino)Uracil:Nadp+ 1'-Oxidoreductase, EC 1.1.1.193
   5-Amino-6--5-phosphoribitylaminouracil + NADP <-> NADPH + H+ + 5-Amino-6--5-phosphoribosylaminouracil  (cytosol)
   Genes: oho:Oweho_0936

2. 3,4-Dihydroxy-2-butanone 4-phosphate synthase, EC 4.1.99.12
   D-Ribulose5-phosphate -> Formate + H+ + 3-4-dihydroxy-2-butanone4-phosphate  (cytosol)
   Genes: fte:Fluta_3460

3. 5-amino-6-(D-ribitylamino)uracil butanedionetransferase, EC 2.5.1.78
   4--1-D-Ribitylamino-5-aminouracil + 3-4-dihydroxy-2-butanone4-phosphate -> 6-7-Dimethyl-8--1-D-ribityllumazine + 2 H2O + Phosphate + H+  (cytosol)
   Genes: dori:FH5T_20110

4. 6,7-Dimethyl-8-(1-D-ribityl)lumazine:6,7-dimethyl-8-(1-D-ribityl), EC 2.5.1.9
   H+ + 2 6-7-Dimethyl-8--1-D-ribityllumazine -> Riboflavin + 4--1-D-Ribitylamino-5-aminouracil  (cytosol)
   Genes: nso:NIASO_02770

5. ATP:riboflavin 5'-phosphotransferase, EC 2.7.1.26
   Riboflavin + ATP <-> FMN + ADP  (cytosol)
   Genes: rhoz:GXP67_27865 or sbr:SY1_23010

6. ATP:FMN adenylyltransferase, EC 2.7.7.2
   ATP + FMN -> FAD + PPi  (cytosol)
   Genes: rhoz:GXP67_27865 or sbr:SY1_23010

7. GTP 7,8-8,9-dihydrolase (diphosphate-forming), EC 3.5.4.25
   3 H2O + GTP -> PPi + Formate + 3 H+ + 2,5-Diamino-6-(5'-phosphoribosylamino)-4-pyrimidineone  (cytosol)
   Genes: fte:Fluta_3460

8. 2,5-Diamino-6-hydroxy-4-(5-phosphoribosylamino)-pyrimidine 2-aminohydrolase, EC 3.5.4.26
   2,5-Diamino-6-(5'-phosphoribosylamino)-4-pyrimidineone + H2O + H+ -> 5-Amino-6--5-phosphoribosylaminouracil + NH3  (cytosol)
   Genes: oho:Oweho_0936

Genes: oho:Oweho_0936, rhoz:GXP67_27865, sbr:SY1_23010, dori:FH5T_20110, nso:NIASO_02770, fte:Fluta_3460

Subsystem: Riboflavin metabolism